L-arginine degradation via ADI pathway in Paraeggerthella hongkongensis

Class: Amino-acid degradation. Proteins placed by automatic annotation (unreviewed entries).

Sub-pathway: carbamoyl phosphate from L-arginine
Step 1 of 2: arginine deiminase (EC 3.5.3.6). Genes: arcA (DMP08_11410, A0A369LC75), arcA (DMP08_10750, A0A3N0AYF0)
  L-arginine + H2O = L-citrulline + NH4(+) [RHEA:19597]
